Organism: Candidatus Nesciobacter abundans. Proteins placed by automatic annotation (unreviewed entries).

Sub-pathway: 5-amino-1-(5-phospho-D-ribosyl)imidazole-4-carboxamide from 5-amino-1-(5-phospho-D-ribosyl)imidazole-4-carboxylate
Step 1 of 2: phosphoribosylaminoimidazolesuccinocarboxamide synthase (EC 6.3.2.6). Genes: FZC36_00230 (A0A5C0UGL4)
  5-amino-1-(5-phospho-D-ribosyl)imidazole-4-carboxylate + L-aspartate + ATP = (2S)-2-[5-amino-1-(5-phospho-beta-D-ribosyl)imidazole-4-carboxamido]succinate + ADP + phosphate + 2 H(+) [RHEA:22628]

Pathway: IMP biosynthesis via de novo pathway (purine metabolism) in Candidatus Nesciobacter abundans.
